Isopentenyl diphosphate biosynthesis via DXP pathway in Sulfuriferula plumbiphila

Class: Isoprenoid biosynthesis. Proteins placed by automatic annotation (unreviewed entries).

Sub-pathway: isopentenyl diphosphate from 1-deoxy-D-xylulose 5-phosphate
Step 1 of 6: 1-deoxy-D-xylulose-5-phosphate reductoisomerase (EC 1.1.1.267). Genes: dxr (TPL01_18810, A0A512L8E3)
  2-C-methyl-D-erythritol 4-phosphate + NADP(+) = 1-deoxy-D-xylulose 5-phosphate + NADPH + H(+) [RHEA:13717]
Step 2 of 6: 2-C-methyl-D-erythritol 4-phosphate cytidylyltransferase (EC 2.7.7.60). Genes: ispD (TPL01_17070, A0A512L7V9)
  2-C-methyl-D-erythritol 4-phosphate + CTP + H(+) = 4-CDP-2-C-methyl-D-erythritol + diphosphate [RHEA:13429]
Step 3 of 6: 4-(cytidine 5'-diphospho)-2-C-methyl-D-erythritol kinase (EC 2.7.1.148). Genes: ispE (TPL01_06990, A0A512L5X2)
  4-CDP-2-C-methyl-D-erythritol + ATP = 4-CDP-2-C-methyl-D-erythritol 2-phosphate + ADP + H(+) [RHEA:18437]
Step 4 of 6: 2-C-methyl-D-erythritol 2,4-cyclodiphosphate synthase (EC 4.6.1.12). Genes: ispF (TPL01_17060, A0A512L7W7)
  4-CDP-2-C-methyl-D-erythritol 2-phosphate = 2-C-methyl-D-erythritol 2,4-cyclic diphosphate + CMP [RHEA:23864]
Step 5 of 6: (E)-4-hydroxy-3-methylbut-2-enyl-diphosphate synthase (flavodoxin) (EC 1.17.7.3). Genes: ispG (TPL01_08970, A0A512L5K5)
  (2E)-4-hydroxy-3-methylbut-2-enyl diphosphate + oxidized [flavodoxin] + H2O + 2 H(+) = 2-C-methyl-D-erythritol 2,4-cyclic diphosphate + reduced [flavodoxin] [RHEA:43604]
Step 6 of 6: 4-hydroxy-3-methylbut-2-enyl diphosphate reductase (EC 1.17.7.4). Genes: ispH (TPL01_23390, A0A512LAN6)
  isopentenyl diphosphate + 2 oxidized [2Fe-2S]-[ferredoxin] + H2O = (2E)-4-hydroxy-3-methylbut-2-enyl diphosphate + 2 reduced [2Fe-2S]-[ferredoxin] + 2 H(+) [RHEA:24488]
  dimethylallyl diphosphate + 2 oxidized [2Fe-2S]-[ferredoxin] + H2O = (2E)-4-hydroxy-3-methylbut-2-enyl diphosphate + 2 reduced [2Fe-2S]-[ferredoxin] + 2 H(+) [RHEA:24825]
